One subsystem of EMBL GEMs Bacillus bataviensis LMG 21833, a genome-scale metabolic model of Bacillus bataviensis LMG 21833: 3 reactions and 6 genes.
The model file names no subsystems; reactions are grouped by the subsystem or pathway that their identifiers have in BiGG, VMH, KEGG or MetaCyc, so a group may be only a fragment of its pathway.

1. FMN reductase  NADPH dependent
   FMN + H+ + NADPH → NADP+ + Flavin mononucleotide reduced  (cytosol)
   Genes: WP_007085161.1

2. NADH dehydrogenase  Menaquinone 7  no proton
   H+ + NADH + Menaquinone 7 → NAD+ + Menaquinol 7  (cytosol)
   Genes: WP_007087649.1 or WP_007088177.1

3. Nitrate reductase
   2 H+ [cytosol] + Nitrate [cytosol] + Menaquinol 7 [cytosol] → H2O [cytosol] + Nitrite [cytosol] + 2 H+ [extracellular space] + Menaquinone 7 [cytosol]
   Genes: WP_007086711.1 and WP_007086712.1 and WP_007086713.1

Subsystem: Membrane bioenergetics